EMBL GEMs Idiomarina woesei DSM 27808: Arginine and proline metabolism
Organism: Idiomarina woesei DSM 27808
28 reactions and 24 genes.
The model file names no subsystems; reactions are grouped by the subsystem or pathway that their identifiers have in BiGG, VMH, KEGG or MetaCyc, so a group may be only a fragment of its pathway.

1. Acetylornithine deacetylase (ACODA), EC 3.5.1.16
   N2-Acetyl-L-ornithine + H2O => Acetate + Ornithine  (cytosol)
   Genes: WP_055438682.1

2. Ornithine carbamoyltransferase (OCBT), EC 2.1.3.3
   Carbamoyl phosphate + Ornithine <=> L-Citrulline + H+ + Phosphate  (cytosol)
   Genes: WP_055439057.1

3. Argininosuccinate synthase (ARGSS), EC 6.3.4.5
   L-Aspartate + ATP + L-Citrulline => AMP + N(omega)-(L-Arginino)succinate + H+ + Diphosphate  (cytosol)
   Genes: WP_055439058.1 or WP_055439059.1

4. Argininosuccinate lyase (ARGSL), EC 4.3.2.1
   N(omega)-(L-Arginino)succinate <=> L-Arginine + Fumarate  (cytosol)
   Genes: WP_055439059.1

5. Arginine decarboxylase (ARGDC), EC 4.1.1.19
   L-Arginine + H+ => Agmatine + CO2  (cytosol)
   Genes: WP_055439856.1

6. Agmatinase (AGMT), EC 3.5.3.11
   Agmatine + H2O => Putrescine + Urea  (cytosol)
   Genes: WP_055439857.1

7. Putrescine Transaminase (PTRCTA), EC 2.6.1.82
   2-Oxoglutarate + Putrescine => 4-Aminobutanal + L-Glutamate  (cytosol)

8. Aminobutyraldehyde dehydrogenase (ABUTD), EC 1.2.1.3
   4-Aminobutanal + H2O + NAD+ => 4-Aminobutanoate + 2 H+ + NADH  (cytosol)
   Genes: WP_055438546.1

9. N-acetylglutamate synthase (ACGS), EC 2.3.1.1
   Acetyl-CoA + L-Glutamate => N-Acetyl-L-glutamate + CoA + H+  (cytosol)

10. Acetylglutamate kinase (ACGK), EC 2.7.2.8
   N-Acetyl-L-glutamate + ATP => N-Acetyl-L-glutamyl 5-phosphate + ADP  (cytosol)
   Genes: WP_055439056.1

11. N-acetyl-g-glutamyl-phosphate reductase (AGPR), EC 1.2.1.38
   N-Acetyl-L-glutamate 5-semialdehyde + NADP+ + Phosphate <=> N-Acetyl-L-glutamyl 5-phosphate + H+ + NADPH  (cytosol)
   Genes: WP_055439141.1

12. Acetylornithine transaminase (ACOTA), EC 2.6.1.11
   N2-Acetyl-L-ornithine + 2-Oxoglutarate <=> N-Acetyl-L-glutamate 5-semialdehyde + L-Glutamate  (cytosol)
   Genes: WP_082432474.1

13. N-acetylornithine deacetylase (NACODA)
   N-Acetyl-L-glutamate 5-semialdehyde + H2O => Acetate + L-Glutamate 5-semialdehyde  (cytosol)
   Genes: WP_055438682.1

14. L-glutamate 5-semialdehyde dehydratase (spontaneous) (G5SADs)
   L-Glutamate 5-semialdehyde => 1-Pyrroline-5-carboxylate + H+ + H2O  (cytosol)
   Genes: none (spontaneous)

15. 1-pyrroline-5-carboxylate dehydrogenase (P5CD), EC 1.5.1.12
   1-Pyrroline-5-carboxylate + 2 H2O + NAD+ => L-Glutamate + H+ + NADH  (cytosol)
   Genes: WP_055438572.1

16. Glutamate 5-kinase (GLU5K), EC 2.7.2.11
   ATP + L-Glutamate => ADP + L-Glutamate 5-phosphate  (cytosol)
   Genes: WP_055439418.1

17. Glutamate-5-semialdehyde dehydrogenase (G5SD), EC 1.2.1.41
   L-Glutamate 5-phosphate + H+ + NADPH => L-Glutamate 5-semialdehyde + NADP+ + Phosphate  (cytosol)
   Genes: WP_055438552.1

18. Pyrroline-5-carboxylate reductase (P5CR), EC 1.5.1.2
   1-Pyrroline-5-carboxylate + 2 H+ + NADPH => NADP+ + L-Proline  (cytosol)
   Genes: WP_055438561.1

19. Proline dehydrogenase (PROD2), EC 1.5.99.8
   FAD + L-Proline => 1-Pyrroline-5-carboxylate + FADH2 + H+  (cytosol)
   Genes: WP_055438572.1

20. Arginine succinyltransferase (AST), EC 2.3.1.109
   L-Arginine + Succinyl-CoA => CoA + H+ + N2-Succinyl-L-arginine  (cytosol)
   Genes: WP_055438897.1

21. Succinylarginine dihydrolase (SADH), EC 3.5.3.23
   2 H+ + 2 H2O + N2-Succinyl-L-arginine => CO2 + 2 Ammonium + N2-Succinyl-L-ornithine  (cytosol)
   Genes: WP_055438335.1

22. Succinylornithine transaminase (SOTA), EC 2.6.1.81
   2-Oxoglutarate + N2-Succinyl-L-ornithine => L-Glutamate + N2-Succinyl-L-glutamate 5-semialdehyde  (cytosol)
   Genes: WP_082432474.1

23. Succinylglutamic semialdehyde dehydrogenase (SGSAD), EC 1.2.1.71
   H2O + NAD+ + N2-Succinyl-L-glutamate 5-semialdehyde => 2 H+ + NADH + N2-Succinyl-L-glutamate  (cytosol)
   Genes: WP_055438896.1

24. Succinylglutamate desuccinylase (SGDS), EC 3.5.1.96
   H2O + N2-Succinyl-L-glutamate => L-Glutamate + Succinate  (cytosol)
   Genes: WP_082432463.1

25. Aminopeptidase (pro-gly) (AMPTASEPG)
   H2O + L-Prolinylglycine => Glycine + L-Proline  (cytosol)
   Genes: WP_055437929.1 or WP_055438585.1 or WP_055439663.1

26. Carbamoyl-phosphate synthase (glutamine-hydrolysing) (CBPS), EC 6.3.5.5
   2 ATP + L-Glutamine + H2O + Bicarbonate => 2 ADP + Carbamoyl phosphate + L-Glutamate + 2 H+ + Phosphate  (cytosol)
   Genes: WP_055438287.1 or WP_055438288.1 or (WP_055438287.1 and WP_055438288.1)

27. Succinate-semialdehyde dehydrogenase (NAD) (SSALx), EC 1.2.1.24
   H2O + NAD+ + Succinic semialdehyde => 2 H+ + NADH + Succinate  (cytosol)
   Genes: WP_055438547.1

28. Succinate-semialdehyde dehydrogenase (NADP) (SSALy), EC 1.2.1.79
   H2O + NADP+ + Succinic semialdehyde => 2 H+ + NADPH + Succinate  (cytosol)
   Genes: WP_055438547.1